Organism: Armillaria gallica. Proteins placed by automatic annotation (unreviewed entries).

Other members. Genes: ARMGADRAFT_1003911 (A0A2H3EUE4)

Pathway: purine nucleoside salvage (purine metabolism) in Armillaria gallica.
